UDP-alpha-D-glucuronate biosynthesis in Cyclobacterium lianum

Class: Nucleotide-sugar biosynthesis. Proteins placed by automatic annotation (unreviewed entries).

Sub-pathway: UDP-alpha-D-glucuronate from UDP-alpha-D-glucose
Step 1 of 1: UDP-glucose 6-dehydrogenase (EC 1.1.1.22). Genes: SAMN04488057_108122 (A0A1M7PEK6)
  UDP-alpha-D-glucose + 2 NAD(+) + H2O = UDP-alpha-D-glucuronate + 2 NADH + 3 H(+) [RHEA:23596]
